Regulon: Carubv10018162m.g targets
Species: Capsella rubella
Database: PlantRegMap
Method: promoter motif matches that lie in conserved elements or pass the FunTFBS conservation filter

Targets with a functional binding site (FunTFBS) (256):
Carubv10000458m.g, Carubv10000554m.g, Carubv10000593m.g, Carubv10000689m.g, Carubv10000763m.g, Carubv10000791m.g, Carubv10000823m.g, Carubv10000915m.g, Carubv10000921m.g, Carubv10000957m.g, Carubv10000977m.g, Carubv10001361m.g, Carubv10001479m.g, Carubv10001670m.g, Carubv10001721m.g, Carubv10001831m.g, Carubv10002071m.g, Carubv10002138m.g, Carubv10002142m.g, Carubv10002297m.g, Carubv10002424m.g, Carubv10002620m.g, Carubv10002752m.g, Carubv10002985m.g, Carubv10003384m.g,
Carubv10003460m.g, Carubv10003517m.g, Carubv10003976m.g, Carubv10004034m.g, Carubv10004122m.g, Carubv10004216m.g, Carubv10004311m.g, Carubv10004322m.g, Carubv10004441m.g, Carubv10004474m.g, Carubv10004686m.g, Carubv10004734m.g, Carubv10004979m.g, Carubv10005203m.g, Carubv10005293m.g, Carubv10005371m.g, Carubv10005759m.g, Carubv10005862m.g, Carubv10005883m.g, Carubv10005890m.g, Carubv10005928m.g, Carubv10005959m.g, Carubv10006043m.g, Carubv10006060m.g, Carubv10006072m.g,
Carubv10006092m.g, Carubv10006206m.g, Carubv10006303m.g, Carubv10006519m.g, Carubv10006639m.g, Carubv10006700m.g, Carubv10006719m.g, Carubv10006775m.g, Carubv10006810m.g, Carubv10006848m.g, Carubv10006862m.g, Carubv10006947m.g, Carubv10006974m.g, Carubv10007000m.g, Carubv10007035m.g, Carubv10007072m.g, Carubv10007291m.g, Carubv10007321m.g, Carubv10007410m.g, Carubv10007691m.g, Carubv10007809m.g, Carubv10007847m.g, Carubv10007866m.g, Carubv10008255m.g, Carubv10008456m.g,
Carubv10008713m.g, Carubv10008764m.g, Carubv10008822m.g, Carubv10009231m.g, Carubv10009235m.g, Carubv10009341m.g, Carubv10009454m.g, Carubv10009701m.g, Carubv10009762m.g, Carubv10009960m.g, Carubv10010037m.g, Carubv10010042m.g, Carubv10010431m.g, Carubv10010522m.g, Carubv10010570m.g, Carubv10010571m.g, Carubv10010610m.g, Carubv10010850m.g, Carubv10011205m.g, Carubv10011251m.g, Carubv10011254m.g, Carubv10011271m.g, Carubv10011371m.g, Carubv10011867m.g, Carubv10011879m.g,
Carubv10011999m.g, Carubv10012007m.g, Carubv10012083m.g, Carubv10012297m.g, Carubv10012315m.g, Carubv10012379m.g, Carubv10012627m.g, Carubv10012759m.g, Carubv10013038m.g, Carubv10013044m.g, Carubv10013045m.g, Carubv10013262m.g, Carubv10013512m.g, Carubv10013557m.g, Carubv10013570m.g, Carubv10013745m.g, Carubv10013792m.g, Carubv10013894m.g, Carubv10013976m.g, Carubv10014025m.g, Carubv10014090m.g, Carubv10014187m.g, Carubv10014259m.g, Carubv10014591m.g, Carubv10014768m.g,
Carubv10014974m.g, Carubv10014987m.g, Carubv10015018m.g, Carubv10015032m.g, Carubv10015068m.g, Carubv10015081m.g, Carubv10015212m.g, Carubv10015230m.g, Carubv10015256m.g, Carubv10015321m.g, Carubv10015369m.g, Carubv10015463m.g, Carubv10015481m.g, Carubv10015628m.g, Carubv10015828m.g, Carubv10015848m.g, Carubv10015856m.g, Carubv10015866m.g, Carubv10016134m.g, Carubv10016327m.g, Carubv10016518m.g, Carubv10016640m.g, Carubv10016832m.g, Carubv10016892m.g, Carubv10016962m.g,
Carubv10017083m.g, Carubv10017469m.g, Carubv10017474m.g, Carubv10017648m.g, Carubv10017752m.g, Carubv10017991m.g, Carubv10018334m.g, Carubv10018417m.g, Carubv10018438m.g, Carubv10018550m.g, Carubv10018670m.g, Carubv10018846m.g, Carubv10018870m.g, Carubv10018890m.g, Carubv10018986m.g, Carubv10019013m.g, Carubv10019038m.g, Carubv10019054m.g, Carubv10019062m.g, Carubv10019099m.g, Carubv10019135m.g, Carubv10019195m.g, Carubv10019213m.g, Carubv10019323m.g, Carubv10019371m.g,
Carubv10019401m.g, Carubv10019440m.g, Carubv10019591m.g, Carubv10019758m.g, Carubv10019795m.g, Carubv10020110m.g, Carubv10020148m.g, Carubv10020209m.g, Carubv10020374m.g, Carubv10020730m.g, Carubv10021392m.g, Carubv10021410m.g, Carubv10021495m.g, Carubv10021546m.g, Carubv10021824m.g, Carubv10021893m.g, Carubv10022001m.g, Carubv10022005m.g, Carubv10022083m.g, Carubv10022183m.g, Carubv10022219m.g, Carubv10022292m.g, Carubv10022312m.g, Carubv10022495m.g, Carubv10022517m.g,
Carubv10022573m.g, Carubv10022579m.g, Carubv10022652m.g, Carubv10022776m.g, Carubv10022801m.g, Carubv10022810m.g, Carubv10022827m.g, Carubv10022903m.g, Carubv10023022m.g, Carubv10023037m.g, Carubv10023124m.g, Carubv10023130m.g, Carubv10023266m.g, Carubv10023358m.g, Carubv10024094m.g, Carubv10024125m.g, Carubv10024144m.g, Carubv10024145m.g, Carubv10024155m.g, Carubv10024197m.g, Carubv10024348m.g, Carubv10024681m.g, Carubv10024693m.g, Carubv10024696m.g, Carubv10024936m.g,
Carubv10025061m.g, Carubv10025482m.g, Carubv10025496m.g, Carubv10025579m.g, Carubv10025592m.g, Carubv10025632m.g, Carubv10025790m.g, Carubv10025837m.g, Carubv10025866m.g, Carubv10025883m.g, Carubv10025975m.g, Carubv10026249m.g, Carubv10026281m.g, Carubv10026472m.g, Carubv10026692m.g, Carubv10026700m.g, Carubv10026733m.g, Carubv10026817m.g, Carubv10026939m.g, Carubv10026991m.g, Carubv10027700m.g, Carubv10027720m.g, Carubv10027793m.g, Carubv10027999m.g, Carubv10028180m.g,
Carubv10028215m.g, Carubv10028272m.g, Carubv10028289m.g, Carubv10028318m.g, Carubv10028354m.g, Carubv10028453m.g

Targets with a motif in a conserved element (868):
Carubv10006037m.g, Carubv10019674m.g, Carubv10003376m.g, Carubv10018888m.g, Carubv10002932m.g, Carubv10005875m.g, Carubv10020670m.g, Carubv10007148m.g, Carubv10022995m.g, Carubv10017033m.g, Carubv10011058m.g, Carubv10026047m.g, Carubv10003596m.g, Carubv10023260m.g, Carubv10007700m.g, Carubv10012330m.g, Carubv10019272m.g, Carubv10019141m.g, Carubv10004232m.g, Carubv10019352m.g, Carubv10006027m.g, Carubv10010811m.g, Carubv10009444m.g, Carubv10019456m.g, Carubv10009669m.g,
Carubv10022168m.g, Carubv10000582m.g, Carubv10026747m.g, Carubv10016013m.g, Carubv10007880m.g, Carubv10028617m.g, Carubv10016901m.g, Carubv10011125m.g, Carubv10015721m.g, Carubv10026566m.g, Carubv10025376m.g, Carubv10006222m.g, Carubv10028359m.g, Carubv10014393m.g, Carubv10026414m.g, Carubv10023771m.g, Carubv10012349m.g, Carubv10019246m.g, Carubv10017593m.g, Carubv10012836m.g, Carubv10027928m.g, Carubv10026041m.g, Carubv10015283m.g, Carubv10027703m.g, Carubv10017766m.g,
Carubv10006960m.g, Carubv10006962m.g, Carubv10016731m.g, Carubv10004143m.g, Carubv10028008m.g, Carubv10021058m.g, Carubv10024723m.g, Carubv10002460m.g, Carubv10005453m.g, Carubv10025464m.g, Carubv10011524m.g, Carubv10024041m.g, Carubv10002670m.g, Carubv10007097m.g, Carubv10011954m.g, Carubv10002095m.g, Carubv10006376m.g, Carubv10028203m.g, Carubv10003476m.g, Carubv10028282m.g, Carubv10020528m.g, Carubv10023133m.g, Carubv10019357m.g, Carubv10026960m.g, Carubv10013294m.g,
Carubv10005019m.g, Carubv10024032m.g, Carubv10012574m.g, Carubv10025451m.g, Carubv10010366m.g, Carubv10007200m.g, Carubv10025171m.g, Carubv10012334m.g, Carubv10003670m.g, Carubv10022498m.g, Carubv10024989m.g, Carubv10004445m.g, Carubv10018295m.g, Carubv10017483m.g, Carubv10011860m.g, Carubv10008181m.g, Carubv10010681m.g, Carubv10002401m.g, Carubv10022910m.g, Carubv10004506m.g, Carubv10013899m.g, Carubv10024687m.g, Carubv10017645m.g, Carubv10003267m.g, Carubv10013663m.g,
Carubv10000978m.g, Carubv10004112m.g, Carubv10011781m.g, Carubv10025130m.g, Carubv10027089m.g, Carubv10008249m.g, Carubv10014778m.g, Carubv10001352m.g, Carubv10004275m.g, Carubv10016260m.g, Carubv10022021m.g, Carubv10014258m.g, Carubv10023683m.g, Carubv10026284m.g, Carubv10019398m.g, Carubv10010364m.g, Carubv10026153m.g, Carubv10021583m.g, Carubv10018527m.g, Carubv10016352m.g, Carubv10021293m.g, Carubv10014610m.g, Carubv10009715m.g, Carubv10009799m.g, Carubv10000649m.g,
Carubv10026711m.g, Carubv10003584m.g, Carubv10013066m.g, Carubv10002178m.g, Carubv10002580m.g, Carubv10011835m.g, Carubv10027942m.g, Carubv10012387m.g, Carubv10023594m.g, Carubv10012470m.g, Carubv10009581m.g, Carubv10021692m.g, Carubv10023380m.g, Carubv10026110m.g, Carubv10015149m.g, Carubv10014658m.g, Carubv10024211m.g, Carubv10007713m.g, Carubv10012287m.g, Carubv10024016m.g, Carubv10010323m.g, Carubv10028613m.g, Carubv10018752m.g, Carubv10025183m.g, Carubv10008904m.g,
Carubv10013527m.g, Carubv10019080m.g, Carubv10021633m.g, Carubv10018685m.g, Carubv10008453m.g, Carubv10026435m.g, Carubv10024612m.g, Carubv10020570m.g, Carubv10007365m.g, Carubv10003217m.g, Carubv10025210m.g, Carubv10019482m.g, Carubv10016376m.g, Carubv10023136m.g, Carubv10027573m.g, Carubv10003542m.g, Carubv10015151m.g, Carubv10018474m.g, Carubv10006078m.g, Carubv10019104m.g, Carubv10015843m.g, Carubv10018993m.g, Carubv10001448m.g, Carubv10021262m.g, Carubv10015128m.g,
Carubv10010224m.g, Carubv10004019m.g, Carubv10005469m.g, Carubv10009966m.g, Carubv10017646m.g, Carubv10014923m.g, Carubv10005866m.g, Carubv10002626m.g, Carubv10012571m.g, Carubv10011586m.g, Carubv10013966m.g, Carubv10014729m.g, Carubv10025841m.g, Carubv10006575m.g, Carubv10014320m.g, Carubv10001278m.g, Carubv10004844m.g, Carubv10013229m.g, Carubv10002652m.g, Carubv10001209m.g, Carubv10007803m.g, Carubv10023901m.g, Carubv10018827m.g, Carubv10022037m.g, Carubv10007492m.g,
Carubv10026995m.g, Carubv10011993m.g, Carubv10005217m.g, Carubv10003835m.g, Carubv10004007m.g, Carubv10015333m.g, Carubv10024692m.g, Carubv10027583m.g, Carubv10027547m.g, Carubv10004196m.g, Carubv10010133m.g, Carubv10014922m.g, Carubv10016068m.g, Carubv10022154m.g, Carubv10023410m.g, Carubv10013210m.g, Carubv10014751m.g, Carubv10003251m.g, Carubv10024162m.g, Carubv10026947m.g, Carubv10023254m.g, Carubv10013379m.g, Carubv10011195m.g, Carubv10005639m.g, Carubv10012377m.g,
Carubv10016242m.g, Carubv10019476m.g, Carubv10013566m.g, Carubv10000393m.g, Carubv10011666m.g, Carubv10024484m.g, Carubv10003195m.g, Carubv10012322m.g, Carubv10012006m.g, Carubv10007228m.g, Carubv10006275m.g, Carubv10007121m.g, Carubv10014325m.g, Carubv10005706m.g, Carubv10027986m.g, Carubv10018618m.g, Carubv10006207m.g, Carubv10008507m.g, Carubv10015670m.g, Carubv10001124m.g, Carubv10017126m.g, Carubv10017095m.g, Carubv10018843m.g, Carubv10001313m.g, Carubv10020891m.g,
Carubv10016679m.g, Carubv10000488m.g, Carubv10003763m.g, Carubv10003422m.g, Carubv10013274m.g, Carubv10000633m.g, Carubv10010913m.g, Carubv10012901m.g, Carubv10028061m.g, Carubv10003027m.g, Carubv10012655m.g, Carubv10020869m.g, Carubv10011521m.g, Carubv10008574m.g, Carubv10012232m.g, Carubv10001963m.g, Carubv10010138m.g, Carubv10026370m.g, Carubv10027964m.g, Carubv10006908m.g, Carubv10008965m.g, Carubv10002264m.g, Carubv10028054m.g, Carubv10024442m.g, Carubv10023386m.g,
Carubv10025080m.g, Carubv10013192m.g, Carubv10017433m.g, Carubv10025200m.g, Carubv10012022m.g, Carubv10016289m.g, Carubv10022381m.g, Carubv10025988m.g, Carubv10021938m.g, Carubv10010006m.g, Carubv10015521m.g, Carubv10027890m.g, Carubv10022177m.g, Carubv10012753m.g, Carubv10016854m.g, Carubv10012760m.g, Carubv10009603m.g, Carubv10002499m.g, Carubv10026076m.g, Carubv10003162m.g, Carubv10004990m.g, Carubv10000778m.g, Carubv10003804m.g, Carubv10018224m.g, Carubv10006662m.g,
Carubv10016536m.g, Carubv10009432m.g, Carubv10001488m.g, Carubv10011874m.g, Carubv10003795m.g, Carubv10022709m.g, Carubv10013969m.g, Carubv10000209m.g, Carubv10022799m.g, Carubv10017360m.g, Carubv10005236m.g, Carubv10007507m.g, Carubv10010355m.g, Carubv10011926m.g, Carubv10025207m.g, Carubv10010860m.g, Carubv10001211m.g, Carubv10013376m.g, Carubv10013780m.g, Carubv10018420m.g, Carubv10012806m.g, Carubv10021490m.g, Carubv10007731m.g, Carubv10024783m.g, Carubv10013777m.g,
Carubv10003475m.g, Carubv10006353m.g, Carubv10013691m.g, Carubv10009796m.g, Carubv10007783m.g, Carubv10024707m.g, Carubv10011435m.g, Carubv10017306m.g, Carubv10009826m.g, Carubv10028665m.g, Carubv10005947m.g, Carubv10015465m.g, Carubv10008088m.g, Carubv10013704m.g, Carubv10016682m.g, Carubv10005119m.g, Carubv10018391m.g, Carubv10017290m.g, Carubv10004255m.g, Carubv10001722m.g, Carubv10006712m.g, Carubv10015239m.g, Carubv10011574m.g, Carubv10022767m.g, Carubv10004610m.g,
Carubv10025965m.g, Carubv10012327m.g, Carubv10017542m.g, Carubv10012625m.g, Carubv10009791m.g, Carubv10024915m.g, Carubv10017966m.g, Carubv10003213m.g, Carubv10021603m.g, Carubv10011689m.g, Carubv10018699m.g, Carubv10017960m.g, Carubv10023522m.g, Carubv10021852m.g, Carubv10020139m.g, Carubv10000097m.g, Carubv10004952m.g, Carubv10026289m.g, Carubv10019047m.g, Carubv10018784m.g, Carubv10016650m.g, Carubv10024500m.g, Carubv10016737m.g, Carubv10011468m.g, Carubv10005063m.g,
Carubv10007269m.g, Carubv10023047m.g, Carubv10015519m.g, Carubv10001967m.g, Carubv10011482m.g, Carubv10027219m.g, Carubv10006710m.g, Carubv10021768m.g, Carubv10008021m.g, Carubv10017659m.g, Carubv10009340m.g, Carubv10011870m.g, Carubv10000720m.g, Carubv10009480m.g, Carubv10023671m.g, Carubv10014448m.g, Carubv10008812m.g, Carubv10022221m.g, Carubv10027353m.g, Carubv10006853m.g, Carubv10019825m.g, Carubv10007249m.g, Carubv10021936m.g, Carubv10019228m.g, Carubv10012343m.g,
Carubv10011992m.g, Carubv10010477m.g, Carubv10012910m.g, Carubv10011124m.g, Carubv10011313m.g, Carubv10020518m.g, Carubv10000508m.g, Carubv10012111m.g, Carubv10013732m.g, Carubv10010266m.g, Carubv10015693m.g, Carubv10003748m.g, Carubv10018950m.g, Carubv10027243m.g, Carubv10003758m.g, Carubv10002863m.g, Carubv10003230m.g, Carubv10015854m.g, Carubv10016097m.g, Carubv10020708m.g, Carubv10021625m.g, Carubv10015448m.g, Carubv10024846m.g, Carubv10017731m.g, Carubv10014007m.g,
Carubv10019617m.g, Carubv10019245m.g, Carubv10009551m.g, Carubv10006494m.g, Carubv10003556m.g, Carubv10001640m.g, Carubv10015710m.g, Carubv10015450m.g, Carubv10001437m.g, Carubv10022346m.g, Carubv10016059m.g, Carubv10020269m.g, Carubv10015606m.g, Carubv10009904m.g, Carubv10011025m.g, Carubv10027800m.g, Carubv10020190m.g, Carubv10007293m.g, Carubv10010389m.g, Carubv10012446m.g, Carubv10019612m.g, Carubv10025670m.g, Carubv10025452m.g, Carubv10011035m.g, Carubv10003498m.g,
Carubv10008222m.g, Carubv10001600m.g, Carubv10010304m.g, Carubv10003401m.g, Carubv10010612m.g, Carubv10000940m.g, Carubv10007837m.g, Carubv10022865m.g, Carubv10000020m.g, Carubv10014589m.g, Carubv10011929m.g, Carubv10026264m.g, Carubv10026763m.g, Carubv10006836m.g, Carubv10020360m.g, Carubv10010339m.g, Carubv10010045m.g, Carubv10025223m.g, Carubv10025749m.g, Carubv10016768m.g, Carubv10016145m.g, Carubv10000021m.g, Carubv10015744m.g, Carubv10009746m.g, Carubv10008479m.g,
Carubv10014970m.g, Carubv10027184m.g, Carubv10003173m.g, Carubv10017773m.g, Carubv10023965m.g, Carubv10027704m.g, Carubv10001024m.g, Carubv10000481m.g, Carubv10017947m.g, Carubv10001234m.g, Carubv10011002m.g, Carubv10007089m.g, Carubv10008372m.g, Carubv10026272m.g, Carubv10023524m.g, Carubv10008124m.g, Carubv10022866m.g, Carubv10002053m.g, Carubv10014123m.g, Carubv10005665m.g, Carubv10016186m.g, Carubv10026220m.g, Carubv10003178m.g, Carubv10010222m.g, Carubv10018492m.g,
Carubv10014356m.g, Carubv10003760m.g, Carubv10024250m.g, Carubv10001231m.g, Carubv10016700m.g, Carubv10025217m.g, Carubv10005638m.g, Carubv10018972m.g, Carubv10000513m.g, Carubv10009998m.g, Carubv10014628m.g, Carubv10021643m.g, Carubv10011121m.g, Carubv10025189m.g, Carubv10028571m.g, Carubv10015382m.g, Carubv10003068m.g, Carubv10001405m.g, Carubv10024765m.g, Carubv10009983m.g, Carubv10013539m.g, Carubv10021388m.g, Carubv10019533m.g, Carubv10003629m.g, Carubv10023712m.g,
Carubv10018317m.g, Carubv10002574m.g, Carubv10002260m.g, Carubv10017228m.g, Carubv10020830m.g, Carubv10007717m.g, Carubv10004417m.g, Carubv10026036m.g, Carubv10019928m.g, Carubv10025092m.g, Carubv10000404m.g, Carubv10005120m.g, Carubv10022909m.g, Carubv10005241m.g, Carubv10022653m.g, Carubv10008238m.g, Carubv10010597m.g, Carubv10005809m.g, Carubv10017555m.g, Carubv10009922m.g, Carubv10016067m.g, Carubv10000376m.g, Carubv10027667m.g, Carubv10028073m.g, Carubv10023978m.g,
Carubv10026831m.g, Carubv10015237m.g, Carubv10014915m.g, Carubv10003486m.g, Carubv10003049m.g, Carubv10011229m.g, Carubv10023003m.g, Carubv10023999m.g, Carubv10002440m.g, Carubv10015115m.g, Carubv10014233m.g, Carubv10015559m.g, Carubv10025695m.g, Carubv10022933m.g, Carubv10025139m.g, Carubv10023316m.g, Carubv10010099m.g, Carubv10011719m.g, Carubv10008924m.g, Carubv10027202m.g, Carubv10026884m.g, Carubv10012982m.g, Carubv10003155m.g, Carubv10012765m.g, Carubv10017741m.g,
Carubv10020107m.g, Carubv10011849m.g, Carubv10027344m.g, Carubv10021099m.g, Carubv10017641m.g, Carubv10021069m.g, Carubv10028445m.g, Carubv10003331m.g, Carubv10018596m.g, Carubv10017620m.g, Carubv10008376m.g, Carubv10015199m.g, Carubv10012223m.g, Carubv10014812m.g, Carubv10022096m.g, Carubv10009476m.g, Carubv10001771m.g, Carubv10016909m.g, Carubv10028138m.g, Carubv10013405m.g, Carubv10011375m.g, Carubv10014484m.g, Carubv10003125m.g, Carubv10021422m.g, Carubv10000242m.g,
Carubv10002395m.g, Carubv10009699m.g, Carubv10005032m.g, Carubv10011417m.g, Carubv10008771m.g, Carubv10014611m.g, Carubv10007444m.g, Carubv10012140m.g, Carubv10009930m.g, Carubv10017281m.g, Carubv10005631m.g, Carubv10006400m.g, Carubv10018899m.g, Carubv10018869m.g, Carubv10022126m.g, Carubv10018271m.g, Carubv10001098m.g, Carubv10009895m.g, Carubv10020945m.g, Carubv10027687m.g, Carubv10008388m.g, Carubv10024018m.g, Carubv10010118m.g, Carubv10011939m.g, Carubv10011044m.g,
Carubv10021904m.g, Carubv10011763m.g, Carubv10019267m.g, Carubv10018985m.g, Carubv10020655m.g, Carubv10018245m.g, Carubv10022110m.g, Carubv10025396m.g, Carubv10020733m.g, Carubv10001530m.g, Carubv10004719m.g, Carubv10025461m.g, Carubv10003172m.g, Carubv10010935m.g, Carubv10005701m.g, Carubv10012555m.g, Carubv10002148m.g, Carubv10027943m.g, Carubv10014900m.g, Carubv10005872m.g, Carubv10019438m.g, Carubv10022548m.g, Carubv10020142m.g, Carubv10026905m.g, Carubv10027069m.g,
Carubv10009664m.g, Carubv10026168m.g, Carubv10021823m.g, Carubv10021608m.g, Carubv10028484m.g, Carubv10011609m.g, Carubv10009120m.g, Carubv10007680m.g, Carubv10026100m.g, Carubv10000362m.g, Carubv10004238m.g, Carubv10006999m.g, Carubv10026160m.g, Carubv10014777m.g, Carubv10028646m.g, Carubv10006355m.g, Carubv10012248m.g, Carubv10002419m.g, Carubv10016253m.g, Carubv10000331m.g, Carubv10016170m.g, Carubv10007520m.g, Carubv10000310m.g, Carubv10004937m.g, Carubv10018785m.g,
Carubv10014913m.g, Carubv10009415m.g, Carubv10013913m.g, Carubv10026389m.g, Carubv10000039m.g, Carubv10017920m.g, Carubv10003429m.g, Carubv10004237m.g, Carubv10019710m.g, Carubv10012464m.g, Carubv10015574m.g, Carubv10002828m.g, Carubv10020964m.g, Carubv10027659m.g, Carubv10023673m.g, Carubv10013421m.g, Carubv10020646m.g, Carubv10013897m.g, Carubv10008377m.g, Carubv10002381m.g, Carubv10014981m.g, Carubv10014892m.g, Carubv10010213m.g, Carubv10000884m.g, Carubv10015224m.g,
Carubv10018234m.g, Carubv10009437m.g, Carubv10014193m.g, Carubv10017476m.g, Carubv10000120m.g, Carubv10017755m.g, Carubv10025576m.g, Carubv10001638m.g, Carubv10008775m.g, Carubv10005839m.g, Carubv10020189m.g, Carubv10004652m.g, Carubv10022979m.g, Carubv10003204m.g, Carubv10003683m.g, Carubv10021841m.g, Carubv10016361m.g, Carubv10018451m.g, Carubv10006423m.g, Carubv10011614m.g, Carubv10002012m.g, Carubv10011814m.g, Carubv10012556m.g, Carubv10024267m.g, Carubv10010188m.g,
Carubv10002067m.g, Carubv10016453m.g, Carubv10010893m.g, Carubv10016806m.g, Carubv10020995m.g, Carubv10015745m.g, Carubv10021727m.g, Carubv10011981m.g, Carubv10019322m.g, Carubv10004830m.g, Carubv10021706m.g, Carubv10027210m.g, Carubv10018159m.g, Carubv10000490m.g, Carubv10012635m.g, Carubv10025602m.g, Carubv10028063m.g, Carubv10020861m.g, Carubv10016955m.g, Carubv10015136m.g, Carubv10002409m.g, Carubv10025350m.g, Carubv10012664m.g, Carubv10004829m.g, Carubv10021266m.g,
Carubv10027640m.g, Carubv10001758m.g, Carubv10026096m.g, Carubv10000687m.g, Carubv10026064m.g, Carubv10014736m.g, Carubv10024019m.g, Carubv10002774m.g, Carubv10028649m.g, Carubv10018002m.g, Carubv10019806m.g, Carubv10026253m.g, Carubv10028217m.g, Carubv10002469m.g, Carubv10017425m.g, Carubv10004368m.g, Carubv10024503m.g, Carubv10002570m.g, Carubv10000087m.g, Carubv10024892m.g, Carubv10024953m.g, Carubv10007612m.g, Carubv10011326m.g, Carubv10000643m.g, Carubv10002711m.g,
Carubv10004127m.g, Carubv10020656m.g, Carubv10016173m.g, Carubv10009251m.g, Carubv10010950m.g, Carubv10016139m.g, Carubv10024983m.g, Carubv10014820m.g, Carubv10026302m.g, Carubv10026798m.g, Carubv10004006m.g, Carubv10005607m.g, Carubv10003501m.g, Carubv10002217m.g, Carubv10021700m.g, Carubv10019991m.g, Carubv10001762m.g, Carubv10026992m.g, Carubv10010134m.g, Carubv10007833m.g, Carubv10002745m.g, Carubv10012207m.g, Carubv10018118m.g, Carubv10017032m.g, Carubv10023315m.g,
Carubv10010347m.g, Carubv10019578m.g, Carubv10027727m.g, Carubv10022007m.g, Carubv10013222m.g, Carubv10021954m.g, Carubv10000923m.g, Carubv10014117m.g, Carubv10001790m.g, Carubv10027003m.g, Carubv10025153m.g, Carubv10012492m.g, Carubv10014927m.g, Carubv10018486m.g, Carubv10001086m.g, Carubv10025047m.g, Carubv10023262m.g, Carubv10011657m.g, Carubv10021561m.g, Carubv10025942m.g, Carubv10011364m.g, Carubv10014015m.g, Carubv10020072m.g, Carubv10012791m.g, Carubv10003389m.g,
Carubv10008936m.g, Carubv10018534m.g, Carubv10024396m.g, Carubv10017503m.g, Carubv10026838m.g, Carubv10013975m.g, Carubv10022206m.g, Carubv10012587m.g, Carubv10002643m.g, Carubv10003322m.g, Carubv10002465m.g, Carubv10003514m.g, Carubv10003595m.g, Carubv10005386m.g, Carubv10028423m.g, Carubv10025278m.g, Carubv10005772m.g, Carubv10011014m.g, Carubv10001539m.g, Carubv10007150m.g, Carubv10011298m.g, Carubv10020327m.g, Carubv10015330m.g, Carubv10018248m.g, Carubv10000308m.g,
Carubv10027021m.g, Carubv10024325m.g, Carubv10010178m.g, Carubv10021491m.g, Carubv10017450m.g, Carubv10020816m.g, Carubv10009806m.g, Carubv10012280m.g, Carubv10005698m.g, Carubv10016444m.g, Carubv10019364m.g, Carubv10006606m.g, Carubv10007569m.g, Carubv10028143m.g, Carubv10020606m.g, Carubv10026288m.g, Carubv10016632m.g, Carubv10027877m.g
